Spermidine biosynthesis in Acidilobus saccharovorans 345-15

Class: Amine and polyamine biosynthesis. Proteins placed by automatic annotation (unreviewed entries).

Sub-pathway: spermidine from putrescine
Step 1 of 1: spermidine synthase (EC 2.5.1.16). Genes: speE (ASAC_1269, D9Q2Y6)
  S-adenosyl 3-(methylsulfanyl)propylamine + putrescine = S-methyl-5'-thioadenosine + spermidine + H(+) [RHEA:12721]
